Organism: Pseudoduganella lutea. Proteins placed by automatic annotation (unreviewed entries).

Sub-pathway: alpha-ribazole from 5,6-dimethylbenzimidazole
Step 1 of 2: nicotinate-nucleotide--dimethylbenzimidazole phosphoribosyltransferase (EC 2.4.2.21). Genes: cobT (EWM63_09190, A0A4P6KW56)
  5,6-dimethylbenzimidazole + nicotinate beta-D-ribonucleotide = alpha-ribazole 5'-phosphate + nicotinate + H(+) [RHEA:11196]

Pathway: alpha-ribazole biosynthesis (nucleoside biosynthesis) in Pseudoduganella lutea.
